S-adenosyl-L-methionine biosynthesis in Candidatus Weimeria bifida

Class: Amino-acid biosynthesis. Proteins placed by automatic annotation (unreviewed entries).

Sub-pathway: S-adenosyl-L-methionine from L-methionine
Step 1 of 1: methionine adenosyltransferase (EC 2.5.1.6). Genes: metK (FRC54_10305, A0A6N7J0W0)
  L-methionine + ATP + H2O = S-adenosyl-L-methionine + phosphate + diphosphate [RHEA:21080]
